Organism: Coleofasciculus chthonoplastes PCC 7420. Proteins placed by automatic annotation (unreviewed entries).

Sub-pathway: S-adenosylmethioninamine from S-adenosyl-L-methionine
Step 1 of 1: adenosylmethionine decarboxylase (EC 4.1.1.50). Genes: speH (MC7420_7820, B4VIJ0)
  S-adenosyl-L-methionine + H(+) = S-adenosyl 3-(methylsulfanyl)propylamine + CO2 [RHEA:15981]

Pathway: S-adenosylmethioninamine biosynthesis (amine and polyamine biosynthesis) in Coleofasciculus chthonoplastes PCC 7420.
